Peroxisome - Mycolicibacterium tokaiense
KEGG pathway mty04146
Organism: Mycolicibacterium tokaiense (Prokaryotes > Bacteria > Actinomycetota > Mycolicibacterium)
Projected from a reference pathway through KEGG orthologs, so not all of it need apply to this organism.
Class: Cellular Processes > Transport and catabolism

Peroxisomes are essential organelles that play a key role in redox signalling and lipid homeostasis. They contribute to many crucial metabolic processes such as fatty acid oxidation, biosynthesis of ether lipids and free radical detoxification. The biogenesis of peroxisomes starts with the early peroxins PEX3, PEX16 and PEX19 and proceeds via several steps. The import of membrane proteins into peroxisomes needs PEX19 for recognition, targeting and insertion via docking at PEX3. Matrix proteins in the cytosol are recognized by peroxisomal targeting signals (PTS) and transported to the docking complex at the peroxisomal membrane. Peroxisomes' deficiencies lead to severe and often fatal inherited peroxisomal disorders (PD). PDs are usually classified in two groups. The first group is disorders of peroxisome biogenesis which include Zellweger syndrome, and the second group is single peroxisomal enzyme deficiencies.

Genes:
- MTOK_03960: alpha-methylacyl-CoA racemase [K01796; EC 5.1.99.4]
- MTOK_58710: acyl-CoA oxidase [K00232; EC 1.3.3.6]
- fadD15 (MTOK_55000): long-chain-fatty-acid--CoA ligase FadD15 [K01897; EC 6.2.1.3]
- MTOK_57610: long-chain-fatty-acid--CoA ligase [K01897; EC 6.2.1.3]
- nudC (MTOK_35980): NADH pyrophosphatase [K03426; EC 3.6.1.22]
- MTOK_15890: MCD, Malonyl-CoA decarboxylase MCD [K01578; EC 4.1.1.9]
- MTOK_56330: flavoprotein [K00803; EC 2.5.1.26]
- MTOK_49590: isocitrate dehydrogenase, NADP-dependent [K00031; EC 1.1.1.42]
- hmgL_1 (MTOK_01820): hydroxymethylglutaryl-CoA lyase [K01640; EC 4.1.3.4]
- hmgL_2 (MTOK_09470): hydroxymethylglutaryl-CoA lyase [K01640; EC 4.1.3.4]
- MTOK_37440: hydroxymethylglutaryl-CoA lyase [K01640; EC 4.1.3.4]
- katA (MTOK_19780): catalase [K03781; EC 1.11.1.6]
- sodC (MTOK_28640): superoxide dismutase [Cu-Zn] [K04565; EC 1.15.1.1]
- sodM (MTOK_20330): superoxide dismutase [K04564; EC 1.15.1.1]
- sodA (MTOK_37890): superoxide dismutase [Mn] [K04564; EC 1.15.1.1]
